EMBL GEMs Trabulsiella odontotermitis TbO2 3: Glyoxylate Metabolism
Organism: Trabulsiella odontotermitis TbO2 3
3 reactions and 5 genes.
The model file names no subsystems; reactions are grouped by the subsystem or pathway that their identifiers have in BiGG, VMH, KEGG or MetaCyc, so a group may be only a fragment of its pathway.

1. Glycerate kinase, EC 2.7.1.31
   ATP + (R)-Glycerate -> 3-Phospho-D-glycerate + ADP + H+  (cytosol)
   Genes: WP_054178194.1

2. Glycolate dehydrogenase (NAD), EC 1.1.1.79
   Glyoxylate + H+ + NADH -> Glycolate + NAD+  (cytosol)
   Genes: WP_054177983.1 or WP_054178725.1 or WP_054178759.1 or WP_054180901.1

3. Glycolate dehydrogenase (NADP), EC 1.1.1.79
   Glyoxylate + H+ + NADPH -> Glycolate + NADP+  (cytosol)
   Genes: WP_054177983.1 or WP_054178725.1 or WP_054180901.1